Organism: Geotrypetes seraphini. Proteins placed by automatic annotation (unreviewed entries).

Sub-pathway: 5-aminolevulinate from glycine
Step 1 of 1: 5-aminolevulinate synthase (EC 2.3.1.37). Genes: LOC117348769 (A0A6P8P0T9), ALAS1 (A0A6P8PK22)
  succinyl-CoA + glycine + H(+) = 5-aminolevulinate + CO2 + CoA [RHEA:12921]

Sub-pathway: coproporphyrinogen-III from 5-aminolevulinate
Step 1 of 4: porphobilinogen synthase (EC 4.2.1.24). Genes: ALAD (A0A6P8SEA9)
  2 5-aminolevulinate = porphobilinogen + 2 H2O + H(+) [RHEA:24064]
Step 2 of 4: hydroxymethylbilane synthase (EC 2.5.1.61). Genes: HMBS (A0A6P8NH60)
  4 porphobilinogen + H2O = hydroxymethylbilane + 4 NH4(+) [RHEA:13185]
Step 3 of 4: uroporphyrinogen-III synthase (EC 4.2.1.75). Genes: UROS (A0A6P8QBF1)
  hydroxymethylbilane = uroporphyrinogen III + H2O [RHEA:18965]
Step 4 of 4: uroporphyrinogen decarboxylase (EC 4.1.1.37). Genes: UROD (A0A6P8NAS9)
  uroporphyrinogen III + 4 H(+) = coproporphyrinogen III + 4 CO2 [RHEA:19865]
  uroporphyrinogen I + 4 H(+) = coproporphyrinogen I + 4 CO2 [RHEA:31239]

Sub-pathway: protoporphyrinogen-IX from coproporphyrinogen-III (O2 route)
Step 1 of 1: coproporphyrinogen oxidase (EC 1.3.3.3). Genes: CPOX (A0A6P8QJU4)
  coproporphyrinogen III + O2 + 2 H(+) = protoporphyrinogen IX + 2 CO2 + 2 H2O [RHEA:18257]

Sub-pathway: protoporphyrin-IX from protoporphyrinogen-IX
Step 1 of 1: protoporphyrinogen oxidase (EC 1.3.3.4). Genes: PPOX (A0A6P8P6N5)
  protoporphyrinogen IX + 3 O2 = protoporphyrin IX + 3 H2O2 [RHEA:25576]

Not placed at a step:
Other members. Genes: UROS (A0A6P8R8G7)

Pathway: protoporphyrin-IX biosynthesis (porphyrin-containing compound metabolism) in Geotrypetes seraphini.
